# Protein modification > glycosylation > O-linked glycosylation > serine/threonine O-linked glycosylation

Organism: Zoysia japonica ssp. nagirizaki
Source: MapMan bin assignment (PLAZA 5.0)

Protein modification > glycosylation > O-linked glycosylation > serine/threonine O-linked glycosylation > N-acetylglucosamine transferase (SEC) (1):
Zjn_sc00020.1.g03260.1.sm.mkhc

Protein modification > glycosylation > O-linked glycosylation > serine/threonine O-linked glycosylation > O-fucosyltransferase (OFT1) (1):
Zjn_sc00045.1.g03320.1.cf.mkhc

Identifier: 18.1.2.2
Parent bin: Protein modification > glycosylation > O-linked glycosylation
Child terms with annotated genes: Protein modification > glycosylation > O-linked glycosylation > serine/threonine O-linked glycosylation > N-acetylglucosamine transferase (SEC) (1); Protein modification > glycosylation > O-linked glycosylation > serine/threonine O-linked glycosylation > O-fucosyltransferase (OFT1) (1)
